# Protein modification > phosphorylation > CMGC protein kinase superfamily > protein kinase (GSK)

Organism: Brassica napus
Source: MapMan bin assignment (PLAZA 5.0)

Genes assigned to this bin (33):
A09p05690, A03p06710, A08p13960, A06p36980, A08p34310, A09p53210, C08p36000, A04p23700, C03p07730, A03p51490, A09p00350, A03p07420, C08p13230, A05p14650, C07p41500, C03p81440, A05p42220, A06p06550, A03p32070, A03p34310, C05p07950, C03p39070, C06p27160, C04p19510, C03p41780,
C09p00550, C05p61440, C07p49940, C04p60140, C09p06280, A07p25340, A01p10740, C01p12700

Identifier: 18.4.3.4
Parent bin: Protein modification > phosphorylation > CMGC protein kinase superfamily
